One subsystem of Path2Models BMID000000142533, a genome-scale metabolic model of Gloeocapsa sp. PCC 7428: 13 reactions and 9 genes.
The model assigns no subsystems; reactions are grouped by the KEGG pathway of their KEGG reaction, so a group may be only a fragment of its pathway. Arrows are two-way because the pipeline did not curate directions.

1. sn-Glycero-3-phosphoethanolamine glycerophosphohydrolase, EC 3.1.4.2, 3.1.4.46
   H2O + sn-glycero-3-phosphoethanolamine zwitterion ⇌ H(+) + ethanolamine + sn-glycerol 3-phosphate(2-)  (intracellular)
   Genes: Glo7428_3320

2. acyl-CoA:sn-glycerol-3-phosphate 1-O-acyltransferase, EC 2.3.1.15
   CoA + 1-acyl-sn-glycerol 3-phosphate ⇌ acyl-CoA + sn-glycerol 3-phosphate(2-)  (intracellular)
   Genes: Glo7428_1467 or Glo7428_3463

3. acyl-CoA:1-acyl-sn-glycerol-3-phosphate 2-O-acyltransferase, EC 2.3.1.51
   a 1,2-diacylglycerol-3-phosphate + CoA ⇌ 1-acyl-sn-glycerol 3-phosphate + acyl-CoA  (intracellular)
   Genes: Glo7428_3466

4. sn-Glycerol-3-phosphate:NAD+ 2-oxidoreductase, EC 1.1.1.261, 1.1.1.8, 1.1.1.94
   H(+) + NADH(2-) + glycerone phosphate ⇌ sn-glycerol 3-phosphate(2-) + NAD(+)  (intracellular)
   Genes: Glo7428_3452

5. sn-Glycerol-3-phosphate:NADP+ 2-oxidoreductase, EC 1.1.1.261, 1.1.1.94
   H(+) + NADPH + glycerone phosphate ⇌ NADP(+) + sn-glycerol 3-phosphate(2-)  (intracellular)
   Genes: Glo7428_3452

6. sn-Glycero-3-phosphocholine glycerophosphohydrolase, EC 3.1.4.2, 3.1.4.46
   H2O + L-alpha-glycerophosphocholine ⇌ H(+) + sn-glycerol 3-phosphate(2-) + choline  (intracellular)
   Genes: Glo7428_3320

7. CDP-diacylglycerol:sn-glycerol-3-phosphate 3-phosphatidyltransferase, EC 2.7.8.5
   H(+) + CMP + 3-(3-sn-phosphatidyl)-sn-glycerol 1-phosphate ⇌ a CDP-diacylglycerol + sn-glycerol 3-phosphate(2-)  (intracellular)
   Genes: Glo7428_0551

8. CTP:phosphatidate cytidyltransferase, EC 2.7.7.41
   H(+) + diphosphate(3-) + a CDP-diacylglycerol ⇌ H(+) + a 1,2-diacylglycerol-3-phosphate + CTP(3-)  (intracellular)
   Genes: Glo7428_1242

9. ATP:1,2-diacylglycerol 3-phosphotransferase, EC 2.7.1.107
   H(+) + a 1,2-diacylglycerol-3-phosphate + ADP ⇌ ATP + 1,2-diacyl-sn-glycerol  (intracellular)
   Genes: Glo7428_0329

10. 1,2-diacyl-sn-glycerol 3-phosphate phosphohydrolase, EC 3.1.3.4, 3.1.3.81
   1,2-diacyl-sn-glycerol + phosphate ⇌ a 1,2-diacylglycerol-3-phosphate + H2O  (intracellular)
   Genes: Glo7428_0329

11. CTP:1,2-diacyl-sn-glycerol 3-phosphotransferase, EC 2.7.1.174
   H(+) + a 1,2-diacylglycerol-3-phosphate + CDP ⇌ 1,2-diacyl-sn-glycerol + CTP(3-)  (intracellular)
   Genes: Glo7428_0329

12. CDP-diacylglycerol:phosphatidylglycerol 3-phosphatidyltransferase, EC 2.7.8.-, 2.7.8.5
   H(+) + CMP + a cardiolipin ⇌ a CDP-diacylglycerol + sn-glycerol 3-phosphate(2-)  (intracellular)
   Genes: Glo7428_3128

13. R07390, EC 2.7.8.-
   alditol + a cardiolipin ⇌ 2 sn-glycerol 3-phosphate(2-)  (intracellular)
   Genes: Glo7428_3128

Subsystem: Glycerophospholipid metabolism